Organism: Zea mays
Source: MapMan bin assignment (PLAZA 5.0)

Genes assigned to this bin (1):
- LOC100283483 (uncharacterized LOC100283483)

MapMan bin: Cell cycle organisation > cell cycle control > cyclin-dependent regulation > cyclin activities > cyclin (CYCH)
Identifier: 13.1.1.1.5
Parent bin: Cell cycle organisation > cell cycle control > cyclin-dependent regulation > cyclin activities
